Organism: Arabidopsis thaliana
Source: MapMan bin assignment (MapMan store resource 532)

Component ELP1 (1):
ABO1

Component ELP2 (1):
ELP2

Component ELP3 (1):
ELO3

Component ELP4 (1):
ELO1

Component ELP5 (1):
AT2G18410

Component ELP6 (1):
ELP6

Associated regulatory component DRL1 (1):
- DRL1

MapMan bin: RNA biosynthesis > RNA polymerase II-dependent transcription > transcription elongation > ELONGATOR transcription elongation complex
Identifier: 15.3.5.2
Parent bin: RNA biosynthesis > RNA polymerase II-dependent transcription > transcription elongation
Child terms with annotated genes: RNA biosynthesis > RNA polymerase II-dependent transcription > transcription elongation > ELONGATOR transcription elongation complex > component ELP1 (1); RNA biosynthesis > RNA polymerase II-dependent transcription > transcription elongation > ELONGATOR transcription elongation complex > component ELP2 (1); RNA biosynthesis > RNA polymerase II-dependent transcription > transcription elongation > ELONGATOR transcription elongation complex > component ELP3 (1); RNA biosynthesis > RNA polymerase II-dependent transcription > transcription elongation > ELONGATOR transcription elongation complex > component ELP4 (1); RNA biosynthesis > RNA polymerase II-dependent transcription > transcription elongation > ELONGATOR transcription elongation complex > component ELP5 (1); RNA biosynthesis > RNA polymerase II-dependent transcription > transcription elongation > ELONGATOR transcription elongation complex > component ELP6 (1); RNA biosynthesis > RNA polymerase II-dependent transcription > transcription elongation > ELONGATOR transcription elongation complex > associated regulatory component DRL1 (1)
